Glycerolipid metabolism - Oceaniradius stylonematis
KEGG pathway ost00561
Organism: Oceaniradius stylonematis (Prokaryotes > Bacteria > Alphaproteobacteria > Oceaniradius)
The steps and any description are KEGG's general ones. This genome's genes are matched to them by orthology.
Class: Metabolism > Lipid metabolism

Reactions
1-Acyl-sn-glycerol 3-phosphate => Phosphatidate. Phosphatidate + CoA <=> 1-Acyl-sn-glycerol 3-phosphate + Acyl-CoA (R02241, EC 2.3.1.51). Catalysed by 1-acyl-sn-glycerol-3-phosphate acyltransferase: ABWH87_17275.
UDP-glucose => UDP-6-sulfoquinovose. UDP-glucose + Sulfite <=> UDP-6-sulfoquinovose + H2O (R05775, EC 3.13.1.1). Catalysed by UDP-sulfoquinovose synthase: ABWH87_16675.
Glycerol => sn-Glycerol 3-phosphate. ATP + Glycerol <=> ADP + sn-Glycerol 3-phosphate (R00847, EC 2.7.1.30). Catalysed by glycerol kinase: glpK (ABWH87_11265), ABWH87_16825.
Acyl phosphate + sn-Glycerol 3-phosphate => 1-Acyl-sn-glycerol 3-phosphate. Acyl phosphate + sn-Glycerol 3-phosphate <=> 1-Acyl-sn-glycerol 3-phosphate + Orthophosphate (R12241, EC 2.3.1.275). Catalysed by acyl phosphate:glycerol-3-phosphate acyltransferase: plsY (ABWH87_05965).
Digalactosyl-diacylglycerol => 1,2-Diacyl-3-beta-D-galactosyl-sn-glycerol. Digalactosyl-diacylglycerol + H2O <=> 1,2-Diacyl-3-beta-D-galactosyl-sn-glycerol + D-Galactose (R04470, EC 3.2.1.22). Catalysed by alpha-galactosidase: ABWH87_02035.
Glycerone => Glycerone phosphate. Phosphoenolpyruvate + Glycerone <=> Pyruvate + Glycerone phosphate (R01012, EC 2.7.1.121). Catalysed by phosphoenolpyruvate---glycerone phosphotransferase subunit DhaK: ABWH87_06750; phosphoenolpyruvate---glycerone phosphotransferase subunit DhaL: ABWH87_06755.
D-Glyceraldehyde <=> D-Glycerate. D-Glyceraldehyde + NAD+ + H2O <=> D-Glycerate + NADH + H+ (R01752, EC 1.2.1.3). Catalysed by aldehyde dehydrogenase (NAD+): ABWH87_00615, ABWH87_02200, ABWH87_02880, ABWH87_03175, ABWH87_14710.
D-Glycerate => 2-Phospho-D-glycerate. D-Glycerate + ATP <=> 2-Phospho-D-glycerate + ADP (R08572, EC 2.7.1.165). Catalysed by glycerate 2-kinase: ABWH87_01285.
Acyl-[acyl-carrier protein] => Acyl phosphate. Acyl-[acyl-carrier protein] + Orthophosphate <=> Acyl phosphate + Acyl-carrier protein (R12240, EC 2.3.1.274). Catalysed by phosphate acyltransferase: plsX (ABWH87_05610).
